Pathway: Pantothenate and CoA biosynthesis - Fructilactobacillus lindneri
KEGG pathway lle00770
Organism: Fructilactobacillus lindneri (Prokaryotes > Bacteria > Bacilli > Fructilactobacillus)
Projected from a reference pathway through KEGG orthologs, so not all of it need apply to this organism.
Class: Metabolism > Metabolism of cofactors and vitamins

[Coenzyme A biosynthesis, pantothenate => CoA (module M00120, complete in this genome)]
1. Pantothenate => D-4'-Phosphopantothenate. ATP + Pantothenate <=> ADP + D-4'-Phosphopantothenate (R03018, EC 2.7.1.33). Catalysed by type I pantothenate kinase: AYR59_03450.
2. D-4'-Phosphopantothenate => (R)-4'-Phosphopantothenoyl-L-cysteine. CTP + D-4'-Phosphopantothenate + L-Cysteine <=> CMP + Diphosphate + (R)-4'-Phosphopantothenoyl-L-cysteine (R04231, EC 6.3.2.5). Catalysed by phosphopantothenoylcysteine decarboxylase / phosphopantothenate---cysteine ligase: AYR59_05715.
3. (R)-4'-Phosphopantothenoyl-L-cysteine => Pantetheine 4'-phosphate. (R)-4'-Phosphopantothenoyl-L-cysteine <=> Pantetheine 4'-phosphate + CO2 (R03269, EC 4.1.1.36). Catalysed by phosphopantothenoylcysteine decarboxylase / phosphopantothenate---cysteine ligase: AYR59_05715.
4. Pantetheine 4'-phosphate <=> Dephospho-CoA. ATP + Pantetheine 4'-phosphate <=> Diphosphate + Dephospho-CoA (R03035, EC 2.7.7.3). Catalysed by pantetheine-phosphate adenylyltransferase: coaD (AYR59_04465).
5. Dephospho-CoA => CoA. ATP + Dephospho-CoA <=> ADP + CoA (R00130, EC 2.7.1.24). Catalysed by dephospho-CoA kinase: AYR59_05980.

[Further reactions]
2-Dehydropantoate <=> (R)-Pantoate. (R)-Pantoate + NADP+ <=> 2-Dehydropantoate + NADPH + H+ (R02472, EC 1.1.1.169). Catalysed by 2-dehydropantoate 2-reductase: AYR59_01135, AYR59_02505.
CoA + Apo-[acyl-carrier protein] => Acyl-carrier protein + Adenosine 3',5'-bisphosphate. CoA + Apo-[acyl-carrier protein] <=> Adenosine 3',5'-bisphosphate + Acyl-carrier protein (R01625, EC 2.7.8.-). Catalysed by 4'-phosphopantetheinyl transferase: AYR59_02945.
Pantetheine => Pantetheine 4'-phosphate. ATP + Pantetheine <=> ADP + Pantetheine 4'-phosphate (R02971, EC 2.7.1.33). Catalysed by type I pantothenate kinase: AYR59_03450.
N-((R)-Pantothenoyl)-L-cysteine => (R)-4'-Phosphopantothenoyl-L-cysteine. ATP + N-((R)-Pantothenoyl)-L-cysteine <=> ADP + (R)-4'-Phosphopantothenoyl-L-cysteine (R04391, EC 2.7.1.33). Catalysed by type I pantothenate kinase: AYR59_03450.

[Modules complete in this genome]
Coenzyme A biosynthesis, pantothenate => CoA (M00120)
